L-threonine biosynthesis in Nitrospina gracilis 3/211

Class: Amino-acid biosynthesis. Proteins placed by automatic annotation (unreviewed entries).

Sub-pathway: L-threonine from L-aspartate
Step 1 of 5: aspartate kinase (EC 2.7.2.4). Genes: lysC (NITGR_130027, M1YGH7)
  L-aspartate + ATP = 4-phospho-L-aspartate + ADP [RHEA:23776]
Step 2 of 5: aspartate-semialdehyde dehydrogenase (EC 1.2.1.11). Genes: asd (NITGR_750039, M1ZDW2)
  L-aspartate 4-semialdehyde + phosphate + NADP(+) = 4-phospho-L-aspartate + NADPH + H(+) [RHEA:24284]
Step 3 of 5: homoserine dehydrogenase (EC 1.1.1.3). Genes: hom (NITGR_680003, M1Z0A0)
  L-homoserine + NADP(+) = L-aspartate 4-semialdehyde + NADPH + H(+) [RHEA:15761]
